Chorismate biosynthesis in Shewanella amazonensis SB2B

Class: Metabolic intermediate biosynthesis. Proteins placed by automatic annotation (unreviewed entries).

Sub-pathway: chorismate from D-erythrose 4-phosphate and phosphoenolpyruvate
Step 1 of 7: 3-deoxy-7-phosphoheptulonate synthase (EC 2.5.1.54). Genes: Sama_0657 (A1S3A9), Sama_0893 (A1S3Z4), Sama_2074 (A1S7C3)
  D-erythrose 4-phosphate + phosphoenolpyruvate + H2O = 7-phospho-2-dehydro-3-deoxy-D-arabino-heptonate + phosphate [RHEA:14717]
Step 3 of 7: 3-dehydroquinate dehydratase (EC 4.2.1.10). Genes: aroQ (Sama_3194, A1SAJ0)
  3-dehydroquinate = 3-dehydroshikimate + H2O [RHEA:21096]
